A KEGG organism pathway
Organism: Pseudoalteromonas xiamenensis (Prokaryotes > Bacteria > other Gammaproteobacteria > Pseudoalteromonas)
The steps and any description are KEGG's general ones. This genome's genes are matched to them by orthology.

## Reaction sequence 1 (genes listed for only part of it)
1. Triacylglycerol => 1,2-Diacyl-sn-glycerol. Triacylglycerol + H2O <=> 1,2-Diacyl-sn-glycerol + Fatty acid (R02250, EC 3.1.1.3). Catalysed by triacylglycerol lipase: J5O05_17715.
2. 1,2-Diacyl-sn-glycerol => 1-Acylglycerol. 1,2-Diacyl-sn-glycerol + H2O <=> 1-Acylglycerol + Fatty acid (R02687, EC 3.1.1.3). Catalysed by triacylglycerol lipase: J5O05_17715.
3. 1-Acylglycerol => Glycerol. Reaction R01351. No gene is listed for this step.

## Further reactions
  1-Acyl-sn-glycerol 3-phosphate => Phosphatidate. Phosphatidate + CoA <=> 1-Acyl-sn-glycerol 3-phosphate + Acyl-CoA (R02241, EC 2.3.1.51). Catalysed by 1-acyl-sn-glycerol-3-phosphate acyltransferase: J5O05_06590.
  Acyl phosphate + sn-Glycerol 3-phosphate => 1-Acyl-sn-glycerol 3-phosphate. Acyl phosphate + sn-Glycerol 3-phosphate <=> 1-Acyl-sn-glycerol 3-phosphate + Orthophosphate (R12241, EC 2.3.1.275). Catalysed by acyl phosphate:glycerol-3-phosphate acyltransferase: plsY (J5O05_12965).
  1,2-Diacyl-sn-glycerol => Phosphatidate. ATP + 1,2-Diacyl-sn-glycerol <=> ADP + Phosphatidate (R02240, EC 2.7.1.107). Catalysed by diacylglycerol kinase (ATP): J5O05_19370.
  D-Glycerate => 3-Phospho-D-glycerate. ATP + D-Glycerate <=> ADP + 3-Phospho-D-glycerate (R01514, EC 2.7.1.31). Catalysed by D-glycerate 3-kinase: J5O05_04070.
  Acyl-[acyl-carrier protein] => Acyl phosphate. Acyl-[acyl-carrier protein] + Orthophosphate <=> Acyl phosphate + Acyl-carrier protein (R12240, EC 2.3.1.274). Catalysed by phosphate acyltransferase: plsX (J5O05_02275).

This pathway is Glycerolipid metabolism - Pseudoalteromonas xiamenensis.
KEGG pathway pxi00561
Class: Metabolism > Lipid metabolism
